Purine nucleoside salvage in Mongoliitalea lutea

Class: Purine metabolism. Proteins placed by automatic annotation (unreviewed entries).

Other members. Genes: GCM10008106_22990 (A0A8J3CY44), GCM10008106_13210 (A0A8J3G535)
